(R)-pantothenate biosynthesis in Burkholderia latens

Class: Cofactor biosynthesis. Proteins placed by automatic annotation (unreviewed entries).

Sub-pathway: (R)-pantoate from 3-methyl-2-oxobutanoate
Step 1 of 2: 3-methyl-2-oxobutanoate hydroxymethyltransferase (EC 2.1.2.11). Genes: panB (F7R21_11865, A0A6H9T178)
  (6R)-5,10-methylene-5,6,7,8-tetrahydrofolate + 3-methyl-2-oxobutanoate + H2O = 2-dehydropantoate + (6S)-5,6,7,8-tetrahydrofolate [RHEA:11824]
Step 2 of 2: 2-dehydropantoate 2-reductase (EC 1.1.1.169). Genes: F7R21_27750 (A0A6H9SLR4), F7R21_20795 (A0A6H9SQ80), F7R21_05020 (A0A6H9STT9), panE (F7R21_19425, A0A6H9SZR7), F7R21_11300 (A0A6H9T0Y4), F7R21_26515 (A0A6H9TF32)
  (R)-pantoate + NADP(+) = 2-dehydropantoate + NADPH + H(+) [RHEA:16233]

Sub-pathway: beta-alanine from L-aspartate
Step 1 of 1: aspartate 1-decarboxylase (EC 4.1.1.11). Genes: panD (F7R21_26610, A0A1B4NTU6)
  L-aspartate + H(+) = beta-alanine + CO2 [RHEA:19497]

Sub-pathway: (R)-pantothenate from (R)-pantoate and beta-alanine
Step 1 of 1: pantoate--beta-alanine ligase (AMP-forming) (EC 6.3.2.1). Genes: panC (F7R21_26605, A0A6H9T6I9)
  (R)-pantoate + beta-alanine + ATP = (R)-pantothenate + AMP + diphosphate + H(+) [RHEA:10912]
